(R)-mevalonate degradation in Pseudomonas helleri

Class: Metabolic intermediate metabolism. Proteins placed by automatic annotation (unreviewed entries).

Sub-pathway: (S)-3-hydroxy-3-methylglutaryl-CoA from (R)-mevalonate
Step 1 of 1: hydroxymethylglutaryl-CoA reductase (EC 1.1.1.88). Genes: GHO30_17640 (A0A6A7ZEI1)
  (R)-mevalonate + 2 NAD(+) + CoA = (3S)-3-hydroxy-3-methylglutaryl-CoA + 2 NADH + 2 H(+) [RHEA:14833]
